A KEGG organism pathway
Organism: Halotia branconii (Prokaryotes > Bacteria > Cyanobacteriota > Halotia)
The steps and any description are KEGG's general ones. This genome's genes are matched to them by orthology.

[Reactions]
L-Alanine <=> D-Alanine (R00401, EC 5.1.1.1). Catalysed by alanine racemase: alr (QI031_23955).
D-Alanine => D-Alanyl-D-alanine. ATP + 2 D-Alanine <=> ADP + Orthophosphate + D-Alanyl-D-alanine (R01150, EC 6.3.2.4). Catalysed by D-alanine-D-alanine ligase: QI031_14700, QI031_15120.
D-Glutamine => D-Glutamate. D-Glutamine + H2O <=> D-Glutamate + Ammonia (R01579, EC 3.5.1.2). Catalysed by glutaminase: glsA (QI031_02725), glsA (QI031_26380); phosphoribosylformylglycinamidine synthase subunit PurQ / glutaminase: purQ (QI031_20900).
D-Glutamate => UDP-N-acetylmuramoyl-L-alanyl-D-glutamate. ATP + UDP-N-acetylmuramoyl-L-alanine + D-Glutamate <=> ADP + Orthophosphate + UDP-N-acetylmuramoyl-L-alanyl-D-glutamate (R02783, EC 6.3.2.9). Catalysed by UDP-N-acetylmuramoylalanine--D-glutamate ligase: murD (QI031_15000).
D-Glutamate => N-Acetyl-D-glutamate. D-Glutamate + Acetyl-CoA <=> N-Acetyl-D-glutamate + CoA (R13096, EC 2.3.1.-). Catalysed by D-glutamate N-acetyltransferase: QI031_28325.
N-Acetyl-D-glutamate <=> N-Acetyl-L-glutamate (R13097, EC 5.1.1.25). Catalysed by L-Ala-D/L-Glu epimerase / N-acetyl-D-glutamate racemase: QI031_28330.
L-Glutamate <=> D-Glutamate (R00260, EC 5.1.1.3). Catalysed by glutamate racemase: murI (QI031_10270).
LL-2,6-Diaminoheptanedioate <=> meso-2,6-Diaminoheptanedioate (R02735, EC 5.1.1.7). Catalysed by diaminopimelate epimerase: dapF (QI031_08595).
meso-2,6-Diaminoheptanedioate => L-Lysine. meso-2,6-Diaminoheptanedioate <=> L-Lysine + CO2 (R00451, EC 4.1.1.20). Catalysed by diaminopimelate decarboxylase: lysA (QI031_14980).

The pathway described above: D-Amino acid metabolism - Halotia branconii
KEGG pathway hbq00470
Class: Metabolism > Metabolism of other amino acids
